SNARE interactions in vesicular transport - Histoplasma mississippiense
KEGG pathway aje04130
Organism: Histoplasma mississippiense (Eukaryotes > Fungi > Ascomycetes > Eurotiomycetes)
Derived from the reference map by orthology, which does not show that the pathway is active here.
Class: Genetic Information Processing > Folding, sorting and degradation

Interactions and regulation (reference wiring, genes placed by orthology)
Key: -> activation, -| inhibition, => induced expression, =| repressed expression, --- binding, -+- dissociation, ..> indirect effect, -/- lost interaction, ... state change.
HCAG_05074 [VAMP4] -> HCAG_07936 [STX1B_2_3]
HCAG_05074 [VAMP4] -> the complex of HCAG_01326 [STX16] + HCAG_01675 [VTI1]
HCAG_07503 [YKT6] -> the complex of HCAG_01675 [VTI1] + HCAG_05325 [VAM7]
HCAG_01401 [BET1]/HCAG_03133 [BET1] -> the complex of HCAG_05142 [SEC22] + HCAG_03970 [GOSR2] + HCAG_06473 [STX5]
HCAG_05142 [SEC22] -> HCAG_04305 [SEC20]

Genes
HCAG_07936: hypothetical protein [K08486]
HCAG_01326: hypothetical protein [K08489]
HCAG_06473: hypothetical protein [K08490]
HCAG_01675: hypothetical protein [K08493]
HCAG_03414: hypothetical protein [K08495]
HCAG_03970: hypothetical protein [K08496]
HCAG_04305: hypothetical protein [K08497]
HCAG_05325: hypothetical protein [K08502]
HCAG_01401: hypothetical protein [K08504]
HCAG_03133: hypothetical protein [K08504]
HCAG_05074: synaptobrevin [K08513]
HCAG_08352: hypothetical protein [K08515]
HCAG_07503: hypothetical protein [K08516]
HCAG_05142: protein transport protein sec22 [K08517]
